Lipid IV(A) biosynthesis in Pontibacter ramchanderi

Class: Glycolipid biosynthesis. Proteins placed by automatic annotation (unreviewed entries).

Sub-pathway: lipid IV(A) from (3R)-3-hydroxytetradecanoyl-[acyl-carrier-protein] and UDP-N-acetyl-alpha-D-glucosamine
Step 2 of 6: UDP-3-O-acyl-N-acetylglucosamine deacetylase (EC 3.5.1.108); 3-hydroxyacyl-[acyl-carrier-protein] dehydratase (EC 4.2.1.59). Genes: lpxC (BD749_1457, A0A2N3UAG7)
  a UDP-3-O-[(3R)-3-hydroxyacyl]-N-acetyl-alpha-D-glucosamine + H2O = a UDP-3-O-[(3R)-3-hydroxyacyl]-alpha-D-glucosamine + acetate [RHEA:67816]
  a (3R)-hydroxyacyl-[ACP] = a (2E)-enoyl-[ACP] + H2O [RHEA:13097]
Step 6 of 6: tetraacyldisaccharide 4'-kinase (EC 2.7.1.130). Genes: lpxK (BD749_0331, A0A2N3V179)
  a lipid A disaccharide + ATP = a lipid IVA + ADP + H(+) [RHEA:67840]
